(S)-3-hydroxy-3-methylglutaryl-CoA degradation in Galerina marginata CBS 339.88

Class: Metabolic intermediate metabolism. Proteins placed by automatic annotation (unreviewed entries).

Sub-pathway: acetoacetate from (S)-3-hydroxy-3-methylglutaryl-CoA
Step 1 of 1: hydroxymethylglutaryl-CoA lyase (EC 4.1.3.4). Genes: GALMADRAFT_246754 (A0A067T4U4)
  (3S)-3-hydroxy-3-methylglutaryl-CoA = acetoacetate + acetyl-CoA [RHEA:24404]
